Ethanolamine degradation in Pseudomonas karstica

Class: Amine and polyamine degradation. Proteins placed by automatic annotation (unreviewed entries).

Member: ethanolamine ammonia-lyase (EC 4.3.1.7). Genes: eutC (GIR22_23155, A0A7X2RXK7), eutB (GIR22_23160, A0A7X2RXU0)
  ethanolamine = acetaldehyde + NH4(+) [RHEA:15313]
